A KEGG organism pathway
Organism: Bacillus subtilis subsp. subtilis 168 (Prokaryotes > Bacteria > Bacilli > Bacillus)

## Genes
- ykoV (BSU13410): DNA repair protein YkoV [K10979]
- ligD (BSU13400): ATP-dependent DNA ligase YkoU [K01971; EC 6.5.1.1]

The pathway described above: Non-homologous end-joining - Bacillus subtilis subsp. subtilis 168
KEGG pathway bsu03450
Class: Genetic Information Processing > Replication and repair

Nonhomologous end joining (NHEJ) eliminates DNA double-strand breaks (DSBs) by direct ligation. NHEJ involves binding of the KU heterodimer to double-stranded DNA ends, recruitment of DNA-PKcs (MRX complex in yeast), processing of ends, and recruitment of the DNA ligase IV (LIG4)-XRCC4 complex, which brings about ligation. A recent study shows that bacteria accomplish NHEJ using just two proteins (Ku and DNA ligase), whereas eukaryotes require many factors. NHEJ repairs DSBs at all stages of the cell cycle, bringing about the ligation of two DNA DSBs without the need for sequence homology, and so is error-prone.

## References
- Gennery AR. Primary immunodeficiency syndromes associated with defective DNA double-strand break repair. Br Med Bull 77-78:71-85 (2006) doi:10.1093/bmb/ldl006
- Zhang Y et al. Role of Dnl4-Lif1 in nonhomologous end-joining repair complex assembly and suppression of homologous recombination. Nat Struct Mol Biol 14:639-46 (2007) doi:10.1038/nsmb1261
- Wyman C and Kanaar R. DNA double-strand break repair: all's well that ends well. Annu Rev Genet 40:363-83 (2006) doi:10.1146/annurev.genet.40.110405.090451
- Weller GR et al. Doing more with less in bacterial DNA repair. Nat Struct Mol Biol 11:1158-9 (2004) doi:10.1038/nsmb1204-1158
- Weller GR et al. Identification of a DNA nonhomologous end-joining complex in bacteria. Science 297:1686-9 (2002) doi:10.1126/science.1074584
- Pitcher RS et al. Nonhomologous end-joining in bacteria: a microbial perspective. Annu Rev Microbiol 61:259-82 (2007) doi:10.1146/annurev.micro.61.080706.093354
